# Pentose and glucuronate interconversions - Thiothrix lacustris
KEGG pathway tlc00040
Organism: Thiothrix lacustris (Prokaryotes > Bacteria > other Gammaproteobacteria > Thiothrix)
Genes are placed on KEGG's reference pathway by orthology. The organism may not use every step.
Class: Metabolism > Carbohydrate metabolism

## Reactions
  UDP-glucose <=> UDP-glucuronate. UDP-glucose + H2O + 2 NAD+ <=> UDP-glucuronate + 2 NADH + 2 H+ (R00286, EC 1.1.1.22). Catalysed by UDPglucose 6-dehydrogenase: RCF98_12230, RCF98_15755.
  D-Glucose 1-phosphate => UDP-glucose. UTP + D-Glucose 1-phosphate <=> Diphosphate + UDP-glucose (R00289, EC 2.7.7.9). Catalysed by UTP--glucose-1-phosphate uridylyltransferase: galU (RCF98_01475); UTP---glucose-1-phosphate uridylyltransferase: RCF98_03665.
  D-Ribulose 5-phosphate <=> D-Xylulose 5-phosphate (R01529, EC 5.1.3.1). Catalysed by ribulose-phosphate 3-epimerase: rpe (RCF98_01610).
  D-Ribulose <=> D-Ribulose 5-phosphate. ATP + D-Ribulose <=> ADP + D-Ribulose 5-phosphate (R01526, EC 2.7.1.47). Catalysed by D-ribulokinase: RCF98_02895.
